Organism: Chenopodium quinoa
Source: MapMan bin assignment (PLAZA 5.0)

Genes assigned to this bin (2):
- AUR62010373
- LOC110705196 (polyprenol reductase 2-like)

MapMan bin: Protein modification > glycosylation > N-linked glycosylation > dolichol-phosphate biosynthesis > polyprenol reductase (PPRD)
Identifier: 18.1.1.1.1
Parent bin: Protein modification > glycosylation > N-linked glycosylation > dolichol-phosphate biosynthesis
